4-aminobutanoate degradation in Agaricus bisporus var. burnettii JB137-S8

Class: Amino-acid degradation. Proteins placed by automatic annotation (unreviewed entries).

Member: succinate-semialdehyde dehydrogenase (NAD(+)) (EC 1.2.1.24); succinate-semialdehyde dehydrogenase [NAD(P)(+)] (EC 1.2.1.16); succinate-semialdehyde dehydrogenase (NADP(+)) (EC 1.2.1.79). Genes: AGABI1DRAFT_113228 (K5VZN4)
  succinate semialdehyde + NAD(+) + H2O = succinate + NADH + 2 H(+) [RHEA:13217]
  succinate semialdehyde + NADP(+) + H2O = succinate + NADPH + 2 H(+) [RHEA:13213]
